Drought escape (DE) via ABA-independent pathway

Organism: Cucumis sativus
Source: Plant Reactome R-CSA-9928946

Inferred computationally, by protein orthology, from the curated rice pathway; names of forms and residue numbers follow that pathway's proteins.

Parent pathway: Mild drought

Steps:

1. Expression of Hd1 (ABA-independent)
Outputs: LOC101219152
Location: nucleoplasm

Genes (1): LOC101219152